Glycerolipid metabolism - Leptospira noguchii
KEGG pathway lno00561
Organism: Leptospira noguchii (Prokaryotes > Bacteria > Spirochaetota > Leptospira)
Derived from the reference map by orthology, which does not show that the pathway is active here.
Class: Metabolism > Lipid metabolism

Acylglycerol degradation (module M00098, partly present):
1) Triacylglycerol => 1,2-Diacyl-sn-glycerol. Triacylglycerol + H2O <=> 1,2-Diacyl-sn-glycerol + Fatty acid (R02250, EC 3.1.1.3). Catalysed by triacylglycerol lipase: MAL08_02265.
2) 1,2-Diacyl-sn-glycerol => 1-Acylglycerol. 1,2-Diacyl-sn-glycerol + H2O <=> 1-Acylglycerol + Fatty acid (R02687, EC 3.1.1.3). Catalysed by triacylglycerol lipase: MAL08_02265.
3) 1-Acylglycerol => Glycerol. Reaction R01351. No gene is listed for this step.

Further reactions:
  1-Acyl-sn-glycerol 3-phosphate => Phosphatidate. Phosphatidate + CoA <=> 1-Acyl-sn-glycerol 3-phosphate + Acyl-CoA (R02241, EC 2.3.1.51). Catalysed by 1-acyl-sn-glycerol-3-phosphate acyltransferase: MAL08_05560.
  Glycerol => sn-Glycerol 3-phosphate. ATP + Glycerol <=> ADP + sn-Glycerol 3-phosphate (R00847, EC 2.7.1.30). Catalysed by glycerol kinase: MAL08_02455, glpK (MAL08_09640).
  Acyl phosphate + sn-Glycerol 3-phosphate => 1-Acyl-sn-glycerol 3-phosphate. Acyl phosphate + sn-Glycerol 3-phosphate <=> 1-Acyl-sn-glycerol 3-phosphate + Orthophosphate (R12241, EC 2.3.1.275). Catalysed by acyl phosphate:glycerol-3-phosphate acyltransferase: plsY (MAL08_06255).
  Digalactosyl-diacylglycerol => 1,2-Diacyl-3-beta-D-galactosyl-sn-glycerol. Digalactosyl-diacylglycerol + H2O <=> 1,2-Diacyl-3-beta-D-galactosyl-sn-glycerol + D-Galactose (R04470, EC 3.2.1.22). Catalysed by alpha-galactosidase: MAL08_05720.
  D-Glyceraldehyde <=> D-Glycerate. D-Glyceraldehyde + NAD+ + H2O <=> D-Glycerate + NADH + H+ (R01752, EC 1.2.1.3). Catalysed by aldehyde dehydrogenase (NAD+): MAL08_13855.
  D-Glycerate => 2-Phospho-D-glycerate. D-Glycerate + ATP <=> 2-Phospho-D-glycerate + ADP (R08572, EC 2.7.1.165). Catalysed by glycerate 2-kinase: MAL08_11595.
  Acyl-[acyl-carrier protein] => Acyl phosphate. Acyl-[acyl-carrier protein] + Orthophosphate <=> Acyl phosphate + Acyl-carrier protein (R12240, EC 2.3.1.274). Catalysed by phosphate acyltransferase: plsX (MAL08_06165).
